Pathway: Biosynthesis of vancomycin group antibiotics - Azospirillum lipoferum
KEGG pathway ali01055
Organism: Azospirillum lipoferum (Prokaryotes > Bacteria > Alphaproteobacteria > Azospirillum)
The steps and any description are KEGG's general ones. This genome's genes are matched to them by orthology.
Class: Metabolism > Metabolism of terpenoids and polyketides

Reactions
  dTDP-glucose => dTDP-4-oxo-6-deoxy-D-glucose. dTDP-glucose <=> dTDP-4-oxo-6-deoxy-D-glucose + H2O (R06513, EC 4.2.1.46). Catalysed by dTDP-glucose 4,6-dehydratase: rfbB (AZOLI_p60197).
  (S)-4-Hydroxymandelate => 4-Hydroxyphenylglyoxylate. (S)-4-Hydroxymandelate + Oxygen <=> 4-Hydroxyphenylglyoxylate + Hydrogen peroxide (R06633, EC 1.1.3.46). Catalysed by 4-hydroxymandelate oxidase: AZOLI_p20485.
